Malonyl-CoA biosynthesis in Pelagibacterium luteolum

Class: Lipid metabolism. Proteins placed by automatic annotation (unreviewed entries).

Sub-pathway: malonyl-CoA from acetyl-CoA
Step 1 of 1: biotin carboxylase (EC 6.3.4.14). Genes: SAMN04487974_105198 (A0A1G7W421)
  N(6)-biotinyl-L-lysyl-[protein] + hydrogencarbonate + ATP = N(6)-carboxybiotinyl-L-lysyl-[protein] + ADP + phosphate + H(+) [RHEA:13501]
Step 1 of 1: acetyl-CoA carboxytransferase (EC 2.1.3.15). Genes: accA (SAMN04487974_10132, A0A1G7RPJ4), accD (SAMN04487974_101687, A0A1G7SRT3)
  N(6)-carboxybiotinyl-L-lysyl-[protein] + acetyl-CoA = N(6)-biotinyl-L-lysyl-[protein] + malonyl-CoA [RHEA:54728]

Not placed at a step:
Member: propionyl-CoA carboxylase (EC 6.4.1.3). Genes: SAMN04487974_103261 (A0A1G7UUB5)
  propanoyl-CoA + hydrogencarbonate + ATP = (S)-methylmalonyl-CoA + ADP + phosphate + H(+) [RHEA:23720]
